A KEGG organism pathway
Organism: Agaricus bisporus var. burnettii JB137-S8 (Eukaryotes > Fungi > Basidiomycetes > Agaricomycetes)
Projected from a reference pathway through KEGG orthologs, so not all of it need apply to this organism.

[Reaction sequence 1]
1. L-Leucine <=> 4-Methyl-2-oxopentanoate. L-Leucine + 2-Oxoglutarate <=> 4-Methyl-2-oxopentanoate + L-Glutamate (R01090, EC 2.6.1.42). Catalysed by branched-chain amino acid aminotransferase: AGABI1DRAFT_103071 (AGABI1DRAFT103071), AGABI1DRAFT_110059 (AGABI1DRAFT110059).
2. 4-Methyl-2-oxopentanoate + Enzyme N6-(lipoyl)lysine => [Dihydrolipoyllysine-residue (2-methylpropanoyl)transferase] S-(3-methylbutanoyl)dihydrolipoyllysine. 4-Methyl-2-oxopentanoate + Thiamin diphosphate <=> 3-Methyl-1-hydroxybutyl-ThPP + CO2 (R07601, EC 1.2.4.4). Catalysed by 2-oxoisovalerate dehydrogenase E1 component subunit alpha: AGABI1DRAFT_40547 (AGABI1DRAFT40547); 2-oxoisovalerate dehydrogenase E1 component subunit beta: AGABI1DRAFT_34834 (AGABI1DRAFT34834). Then: 3-Methyl-1-hydroxybutyl-ThPP + Enzyme N6-(lipoyl)lysine <=> [Dihydrolipoyllysine-residue (2-methylpropanoyl)transferase] S-(3-methylbutanoyl)dihydrolipoyllysine + Thiamin diphosphate (R07602, EC 1.2.4.4). Catalysed by 2-oxoisovalerate dehydrogenase E1 component subunit alpha: AGABI1DRAFT_40547; 2-oxoisovalerate dehydrogenase E1 component subunit beta: AGABI1DRAFT_34834.
3. [Dihydrolipoyllysine-residue (2-methylpropanoyl)transferase] S-(3-methylbutanoyl)dihydrolipoyllysine => 3-Methylbutanoyl-CoA + Enzyme N6-(dihydrolipoyl)lysine. 3-Methylbutanoyl-CoA + Enzyme N6-(dihydrolipoyl)lysine <=> CoA + [Dihydrolipoyllysine-residue (2-methylpropanoyl)transferase] S-(3-methylbutanoyl)dihydrolipoyllysine (R04097, EC 2.3.1.168). Catalysed by 2-oxoisovalerate dehydrogenase E2 component (dihydrolipoyl transacylase): AGABI1DRAFT_115473 (AGABI1DRAFT115473).
4. Enzyme N6-(dihydrolipoyl)lysine => Enzyme N6-(lipoyl)lysine. Enzyme N6-(dihydrolipoyl)lysine + NAD+ <=> Enzyme N6-(lipoyl)lysine + NADH + H+ (R07618, EC 1.8.1.4). Catalysed by dihydrolipoyl dehydrogenase: AGABI1DRAFT_113912 (AGABI1DRAFT113912).
5. From the product of step 3: 3-Methylbutanoyl-CoA => 3-Methylcrotonyl-CoA. 3-Methylbutanoyl-CoA + FAD <=> 3-Methylcrotonyl-CoA + FADH2 (R04095, EC 1.3.8.4, 1.3.8.7). Catalysed by acyl-CoA dehydrogenase: AGABI1DRAFT_113662 (AGABI1DRAFT113662); isovaleryl-CoA dehydrogenase: AGABI1DRAFT_111184 (AGABI1DRAFT111184).
6. 3-Methylcrotonyl-CoA => 3-Methylglutaconyl-CoA. ATP + 3-Methylcrotonyl-CoA + HCO3- <=> ADP + Orthophosphate + 3-Methylglutaconyl-CoA (R04138, EC 6.4.1.4). Catalysed by 3-methylcrotonyl-CoA carboxylase alpha subunit: AGABI1DRAFT_67533 (AGABI1DRAFT67533); 3-methylcrotonyl-CoA carboxylase beta subunit: AGABI1DRAFT_57076 (AGABI1DRAFT57076).
7. 3-Methylglutaconyl-CoA <=> (S)-3-Hydroxy-3-methylglutaryl-CoA. (S)-3-Hydroxy-3-methylglutaryl-CoA <=> 3-Methylglutaconyl-CoA + H2O (R02085, EC 4.2.1.18). Catalysed by methylglutaconyl-CoA hydratase: AGABI1DRAFT_113260 (AGABI1DRAFT113260).
8. (S)-3-Hydroxy-3-methylglutaryl-CoA => Acetoacetate. (S)-3-Hydroxy-3-methylglutaryl-CoA <=> Acetyl-CoA + Acetoacetate (R01360, EC 4.1.3.4). Catalysed by hydroxymethylglutaryl-CoA lyase: AGABI1DRAFT_114776 (AGABI1DRAFT114776).

[Further reactions]
- 3-Methyl-2-oxobutanoic acid + Thiamin diphosphate => 2-Methyl-1-hydroxypropyl-ThPP. 3-Methyl-2-oxobutanoic acid + Thiamin diphosphate <=> 2-Methyl-1-hydroxypropyl-ThPP + CO2 (R07599, EC 1.2.4.4). Catalysed by 2-oxoisovalerate dehydrogenase E1 component subunit alpha: AGABI1DRAFT_40547; 2-oxoisovalerate dehydrogenase E1 component subunit beta: AGABI1DRAFT_34834.
- 2-Methyl-1-hydroxypropyl-ThPP + Enzyme N6-(lipoyl)lysine <=> [Dihydrolipoyllysine-residue (2-methylpropanoyl)transferase] S-(2-methylpropanoyl)dihydrolipoyllysine + Thiamin diphosphate (R07600, EC 1.2.4.4). Catalysed by 2-oxoisovalerate dehydrogenase E1 component subunit alpha: AGABI1DRAFT_40547; 2-oxoisovalerate dehydrogenase E1 component subunit beta: AGABI1DRAFT_34834.
- (S)-3-Methyl-2-oxopentanoic acid + Thiamin diphosphate => 2-Methyl-1-hydroxybutyl-ThPP. (S)-3-Methyl-2-oxopentanoic acid + Thiamin diphosphate <=> 2-Methyl-1-hydroxybutyl-ThPP + CO2 (R07603, EC 1.2.4.4). Catalysed by 2-oxoisovalerate dehydrogenase E1 component subunit alpha: AGABI1DRAFT_40547; 2-oxoisovalerate dehydrogenase E1 component subunit beta: AGABI1DRAFT_34834.
- Enzyme N6-(lipoyl)lysine + 2-Methyl-1-hydroxybutyl-ThPP => [Dihydrolipoyllysine-residue (2-methylpropanoyl)transferase] S-(2-methylbutanoyl)dihydrolipoyllysine + Thiamin diphosphate. 2-Methyl-1-hydroxybutyl-ThPP + Enzyme N6-(lipoyl)lysine <=> [Dihydrolipoyllysine-residue (2-methylpropanoyl)transferase] S-(2-methylbutanoyl)dihydrolipoyllysine + Thiamin diphosphate (R07604, EC 1.2.4.4). Catalysed by 2-oxoisovalerate dehydrogenase E1 component subunit alpha: AGABI1DRAFT_40547; 2-oxoisovalerate dehydrogenase E1 component subunit beta: AGABI1DRAFT_34834.
- [Dihydrolipoyllysine-residue (2-methylpropanoyl)transferase] S-(2-methylbutanoyl)dihydrolipoyllysine => (S)-2-Methylbutanoyl-CoA + Enzyme N6-(dihydrolipoyl)lysine. (S)-2-Methylbutanoyl-CoA + Enzyme N6-(dihydrolipoyl)lysine <=> CoA + [Dihydrolipoyllysine-residue (2-methylpropanoyl)transferase] S-(2-methylbutanoyl)dihydrolipoyllysine (R03174, EC 2.3.1.168). Catalysed by 2-oxoisovalerate dehydrogenase E2 component (dihydrolipoyl transacylase): AGABI1DRAFT_115473.
- (S)-2-Methylbutanoyl-CoA => 2-Methylbut-2-enoyl-CoA. (S)-2-Methylbutanoyl-CoA + Acceptor <=> 2-Methylbut-2-enoyl-CoA + Reduced acceptor (R03172, EC 1.3.8.5, 1.3.8.7). Catalysed by acyl-CoA dehydrogenase: AGABI1DRAFT_113662; short-chain 2-methylacyl-CoA dehydrogenase: AGABI1DRAFT_116215 (AGABI1DRAFT116215).
- 2-Methylbut-2-enoyl-CoA => (2S,3S)-3-Hydroxy-2-methylbutanoyl-CoA. (2S,3S)-3-Hydroxy-2-methylbutanoyl-CoA <=> 2-Methylbut-2-enoyl-CoA + H2O (R04204, EC 4.2.1.17). Catalysed by enoyl-CoA hydratase: AGABI1DRAFT_112523 (AGABI1DRAFT112523).
- 2-Methylacetoacetyl-CoA => Propanoyl-CoA + Acetyl-CoA. Propanoyl-CoA + Acetyl-CoA <=> CoA + 2-Methylacetoacetyl-CoA (R00927, EC 2.3.1.16). Catalysed by acetyl-CoA acyltransferase 1: AGABI1DRAFT_112317 (AGABI1DRAFT112317), AGABI1DRAFT_32206 (AGABI1DRAFT32206), AGABI1DRAFT_51517 (AGABI1DRAFT51517).
- Acetyl-CoA <=> Acetoacetyl-CoA. 2 Acetyl-CoA <=> CoA + Acetoacetyl-CoA (R00238, EC 2.3.1.16, 2.3.1.9). Catalysed by acetyl-CoA C-acetyltransferase: AGABI1DRAFT_113550 (AGABI1DRAFT113550); acetyl-CoA acyltransferase 1: AGABI1DRAFT_112317, AGABI1DRAFT_32206, AGABI1DRAFT_51517.
- Acetyl-CoA + Acetoacetyl-CoA => (S)-3-Hydroxy-3-methylglutaryl-CoA. (S)-3-Hydroxy-3-methylglutaryl-CoA + CoA <=> Acetyl-CoA + H2O + Acetoacetyl-CoA (R01978, EC 2.3.3.10). Catalysed by hydroxymethylglutaryl-CoA synthase: AGABI1DRAFT_112027 (AGABI1DRAFT112027).
- [Dihydrolipoyllysine-residue (2-methylpropanoyl)transferase] S-(2-methylpropanoyl)dihydrolipoyllysine => 2-Methylpropanoyl-CoA + Enzyme N6-(dihydrolipoyl)lysine. 2-Methylpropanoyl-CoA + Enzyme N6-(dihydrolipoyl)lysine <=> CoA + [Dihydrolipoyllysine-residue (2-methylpropanoyl)transferase] S-(2-methylpropanoyl)dihydrolipoyllysine (R02662, EC 2.3.1.168). Catalysed by 2-oxoisovalerate dehydrogenase E2 component (dihydrolipoyl transacylase): AGABI1DRAFT_115473.
- 2-Methylpropanoyl-CoA => 2-Methylprop-2-enoyl-CoA. 2-Methylpropanoyl-CoA + Acceptor <=> 2-Methylprop-2-enoyl-CoA + Reduced acceptor (R02661, EC 1.3.8.5, 1.3.8.7). Catalysed by acyl-CoA dehydrogenase: AGABI1DRAFT_113662; short-chain 2-methylacyl-CoA dehydrogenase: AGABI1DRAFT_116215.
- 2-Methylprop-2-enoyl-CoA => (S)-3-Hydroxyisobutyryl-CoA. 2-Methylprop-2-enoyl-CoA + H2O <=> (S)-3-Hydroxyisobutyryl-CoA (R04224, EC 4.2.1.17). Catalysed by enoyl-CoA hydratase: AGABI1DRAFT_112523.
- (S)-3-Hydroxyisobutyryl-CoA => (S)-3-Hydroxyisobutyrate. (S)-3-Hydroxyisobutyryl-CoA + H2O <=> CoA + (S)-3-Hydroxyisobutyrate (R05064, EC 3.1.2.4). Catalysed by 3-hydroxyisobutyryl-CoA hydrolase: AGABI1DRAFT_82326 (AGABI1DRAFT82326).
- (S)-3-Hydroxyisobutyrate <=> (S)-Methylmalonate semialdehyde. (S)-3-Hydroxyisobutyrate + NAD+ <=> (S)-Methylmalonate semialdehyde + NADH + H+ (R05066, EC 1.1.1.31). Catalysed by 3-hydroxyisobutyrate dehydrogenase: AGABI1DRAFT_111419 (AGABI1DRAFT111419); 3-hydroxyisobutyrate/3-hydroxypropionate dehydrogenase: AGABI1DRAFT_116631 (AGABI1DRAFT116631).
- (S)-Methylmalonate semialdehyde => Methylmalonate. (S)-Methylmalonate semialdehyde + NAD+ + H2O <=> Methylmalonate + NADH + H+ (R03869, EC 1.2.1.3). Catalysed by aldehyde dehydrogenase (NAD+): AGABI1DRAFT_108032 (AGABI1DRAFT108032), AGABI1DRAFT_108035 (AGABI1DRAFT108035), AGABI1DRAFT_115102 (AGABI1DRAFT115102), AGABI1DRAFT_116737 (AGABI1DRAFT116737), AGABI1DRAFT_130198 (AGABI1DRAFT130198), AGABI1DRAFT_34305 (AGABI1DRAFT34305), AGABI1DRAFT_35744 (AGABI1DRAFT35744), AGABI1DRAFT_36322 (AGABI1DRAFT36322), AGABI1DRAFT_46604 (AGABI1DRAFT46604), AGABI1DRAFT_46701 (AGABI1DRAFT46701), AGABI1DRAFT_47374 (AGABI1DRAFT47374), AGABI1DRAFT_61598 (AGABI1DRAFT61598), AGABI1DRAFT_80727 (AGABI1DRAFT80727), AGABI1DRAFT_84828 (AGABI1DRAFT84828), AGABI1DRAFT_86450 (AGABI1DRAFT86450); aldehyde dehydrogenase family 7 member A1: AGABI1DRAFT_114711 (AGABI1DRAFT114711).
- 3-Methylcrotonyl-CoA <=> 3-Hydroxyisovaleryl-CoA. 3-Hydroxyisovaleryl-CoA <=> 3-Methylcrotonyl-CoA + H2O (R04137, EC 4.2.1.17). Catalysed by enoyl-CoA hydratase: AGABI1DRAFT_112523.
- Acetoacetate <=> Acetoacetyl-CoA. Succinyl-CoA + Acetoacetate <=> Succinate + Acetoacetyl-CoA (R00410, EC 2.8.3.5). Catalysed by 3-oxoacid CoA-transferase: AGABI1DRAFT_98001 (AGABI1DRAFT98001).
- Acetoacetate => Acetoacetyl-CoA. ATP + Acetoacetate + CoA <=> AMP + Diphosphate + Acetoacetyl-CoA (R01357, EC 6.2.1.16). Catalysed by acetoacetyl-CoA synthetase: AGABI1DRAFT_55606 (AGABI1DRAFT55606), AGABI1DRAFT_57894 (AGABI1DRAFT57894).
- L-Valine <=> 3-Methyl-2-oxobutanoic acid. L-Valine + 2-Oxoglutarate <=> 3-Methyl-2-oxobutanoic acid + L-Glutamate (R01214, EC 2.6.1.42). Catalysed by branched-chain amino acid aminotransferase: AGABI1DRAFT_103071, AGABI1DRAFT_110059.
- 2-Methyl-3-oxopropanoate => Propanoyl-CoA. 2-Methyl-3-oxopropanoate + CoA + NAD+ <=> Propanoyl-CoA + CO2 + NADH + H+ (R00922, EC 1.2.1.27). Catalysed by malonate-semialdehyde dehydrogenase (acetylating) / methylmalonate-semialdehyde dehydrogenase: AGABI1DRAFT_110209 (AGABI1DRAFT110209).
- L-Isoleucine <=> (S)-3-Methyl-2-oxopentanoic acid. L-Isoleucine + 2-Oxoglutarate <=> (S)-3-Methyl-2-oxopentanoic acid + L-Glutamate (R02199, EC 2.6.1.42). Catalysed by branched-chain amino acid aminotransferase: AGABI1DRAFT_103071, AGABI1DRAFT_110059.

The pathway described above: Valine, leucine and isoleucine degradation - Agaricus bisporus var. burnettii JB137-S8
KEGG pathway abp00280
Class: Metabolism > Amino acid metabolism

[Modules complete in this genome]
- Leucine degradation, leucine => acetoacetate + acetyl-CoA (M00036)
